Sec pathway in Natrononativus amylolyticus CGA73

Genome GCF_024362525.1 (Euryarchaeota); 4 of 9 orthologous groups present.

- SecY, Preprotein translocase subunit SecY (COG0201): NMQ11_RS11070 (WP_255168094.1, 484 aa)
- Srp, Signal recognition particle GTPase Srp/Ffh (COG0541): NMQ11_RS14780 (WP_255169213.1, 460 aa)
- FtsY, Signal recognition particle GTPase FtsY (COG0552): NMQ11_RS14825 (WP_255169222.1, 433 aa)
- Oxa1, Archaeal membrane insertase Oxa1/YidC (COG1422): NMQ11_RS11015 (WP_255168075.1, 313 aa)
Not found in this genome: SecA (COG0653), SecB (COG1952), SecE (COG0690), SecG (COG1314), YidC (COG0706)
